Protein biosynthesis > mRNA quality control > Exon Junction complex (EJC) > peripheral components > component PYM
Brassica oleracea, MapMan bin assignment (PLAZA 5.0)

Identifier: 17.3.1.2.3
Parent bin: Protein biosynthesis > mRNA quality control > Exon Junction complex (EJC) > peripheral components

Genes assigned to this bin (3):
- BolC8t50896H
- BolC8t49096H
- BolC5t29704H
